Organism: Denitromonas halophila. Proteins placed by automatic annotation (unreviewed entries).

Sub-pathway: L-methionine from S-methyl-5-thio-alpha-D-ribose 1-phosphate
Step 1 of 6: S-methyl-5-thioribose-1-phosphate isomerase (EC 5.3.1.23). Genes: mtnA (FHP91_18735, A0A557QGB9)
  5-(methylsulfanyl)-alpha-D-ribose 1-phosphate = 5-(methylsulfanyl)-D-ribulose 1-phosphate [RHEA:19989]
  5-deoxy-alpha-D-ribose 1-phosphate = 5-deoxy-D-ribulose 1-phosphate [RHEA:61296]

Pathway: L-methionine biosynthesis via salvage pathway (amino-acid biosynthesis) in Denitromonas halophila.
